Tetrahydrofolate biosynthesis in Allofrancisella guangzhouensis

Class: Cofactor biosynthesis. Proteins placed by automatic annotation (unreviewed entries).

Sub-pathway: 7,8-dihydrofolate from 2-amino-4-hydroxy-6-hydroxymethyl-7,8-dihydropteridine diphosphate and 4-aminobenzoate
Step 1 of 2: dihydropteroate synthase (EC 2.5.1.15). Genes: SD28_04420 (A0A0A8E4H7)
  (7,8-dihydropterin-6-yl)methyl diphosphate + 4-aminobenzoate = 7,8-dihydropteroate + diphosphate [RHEA:19949]

Sub-pathway: 5,6,7,8-tetrahydrofolate from 7,8-dihydrofolate
Step 1 of 1: dihydrofolate reductase (EC 1.5.1.3). Genes: SD28_02240 (A0A0A8E8U2)
  (6S)-5,6,7,8-tetrahydrofolate + NADP(+) = 7,8-dihydrofolate + NADPH + H(+) [RHEA:15009]

Not placed at a step:
Other members. Genes: SD28_02465 (A0A0A8E3V3)
